Beta-carotene biosynthesis in Ophiocordyceps camponoti-rufipedis

Class: Carotenoid biosynthesis. Proteins placed by automatic annotation (unreviewed entries).

Member: lycopene beta-cyclase (EC 5.5.1.19); 15-cis-phytoene synthase (EC 2.5.1.32). Genes: CDD80_3961 (A0A2C5YNR1), CDD80_904 (A0A2C5ZAU5)
  all-trans-lycopene = gamma-carotene [RHEA:32219]
  gamma-carotene = all-trans-beta-carotene [RHEA:32239]
  2 (2E,6E,10E)-geranylgeranyl diphosphate = 15-cis-phytoene + 2 diphosphate [RHEA:34475]
